DNA replication in Brevundimonas naejangsanensis

Class: Genetic information processing. Proteins placed by automatic annotation (unreviewed entries).

Member: ribonucleoside-diphosphate reductase (EC 1.17.4.1). Genes: DA69_13715 (A0A172Y8Y9), DA69_13730 (A0A172Y962), D8I30_03300 (A0A494RFV1), D8I30_03320 (A0A494RK34)
  a 2'-deoxyribonucleoside 5'-diphosphate + [thioredoxin]-disulfide + H2O = a ribonucleoside 5'-diphosphate + [thioredoxin]-dithiol [RHEA:23252]
